Lysine metabolism in Corynebacterium genitalium ATCC 33030
Subsystem of EMBL GEMs Corynebacterium genitalium ATCC 33030, a genome-scale metabolic model of Corynebacterium genitalium ATCC 33030. It holds 6 reactions and 4 genes.
The model file names no subsystems; reactions are grouped by the subsystem or pathway that their identifiers have in BiGG, VMH, KEGG or MetaCyc, so a group may be only a fragment of its pathway.

- L-Lysine + O2 => CO2 + H+ + H2O + 5-Aminopentanamide in the cytosol. Lysine oxygenase (EC 1.13.12.2), no gene assigned.
- H2O + 5-Aminopentanamide => 5-Aminopentanoate + Ammonia in the cytosol. APENTAMAH (EC 3.5.1.30), no gene assigned.
- 2-Oxoglutarate + 5-Aminopentanoate <=> L-Glutamate + 5-Oxopentanoate in the cytosol. 5-aminopentanoate:2-oxoglutarate aminotransferase (EC 2.6.1.48), no gene assigned.
- H2O + NAD+ + 5-Oxopentanoate => 2 H+ + NADH + Glutarate in the cytosol. Glutarate-semialdehyde:NAD+ oxidoreductase (EC 1.2.1.20), encoded by WP_005287157.1 or WP_040423411.1 or WP_040423871.1.
- ATP + CoA + Glutarate => ADP + Phosphate + Glutaryl-CoA in the cytosol. Glutaryl-CoA synthetase (EC 6.2.1.6), no gene assigned.
- FAD + H+ + Glutaryl-CoA => Crotonoyl-CoA + CO2 + FADH2 in the cytosol. Glutaryl-CoA dehydrogenase (citosol) (EC 1.3.99.7), encoded by WP_005287600.1.

Genes: WP_005287600.1, WP_005287157.1, WP_040423411.1, WP_040423871.1